H2BC26: predicted functional interactions
Reactome functional interaction network. Organism: Homo sapiens.

- H2BC26 has a predicted functional interaction (classifier score) with H2AC20 (0.90), H2AC21 (0.90), H2BC13 (0.93), NAP1L4 (0.92).